Proteasome - Venturia canescens
KEGG pathway vcan03050
Organism: Venturia canescens (Eukaryotes > Animals > Insects > Hymenoptera)
Genes are placed on KEGG's reference pathway by orthology. The organism may not use every step.
Class: Genetic Information Processing > Folding, sorting and degradation

The proteasome is a protein-destroying apparatus involved in many essential cellular functions, such as regulation of cell cycle, cell differentiation, signal transduction pathways, antigen processing for appropriate immune responses, stress signaling, inflammatory responses, and apoptosis. It is capable of degrading a variety of cellular proteins in a rapid and timely fashion and most substrate proteins are modified by ubiquitin before their degradation by the proteasome. The proteasome is a large protein complex consisting of a proteolytic core called the 20S particle and ancillary factors that regulate its activity in various ways. The most common form is the 26S proteasome containing one 20S core particle and two 19S regulatory particles that enable the proteasome to degrade ubiquitinated proteins by an ATP-dependent mechanism. Another form is the immunoproteasome containing two 11S regulatory particles, PA28 alpha and PA28 beta, which are induced by interferon gamma under the conditions of intensified immune response. Other regulatory particles include PA28 gamma and PA200. Although PA28 gamma also belongs to a family of activators of the 20S proteasome, it is localized within the nucleus and forms a homoheptamer. PA28 gamma has been implicated in the regulation of cell cycle progression and apoptosis. PA200 has been identified as a large nuclear protein that stimulates proteasomal hydrolysis of peptides.

[Genes]
* Prosalpha6 (122405797): proteasome subunit alpha type-1 [K02725; EC 3.4.25.1]
* 122406271: 26S proteasome non-ATPase regulatory subunit 2-like [K03028]
* Pomp (122406411): proteasome maturation protein [K11599]
* Prosalpha2 (122407072): proteasome subunit alpha type-2-like [K02726; EC 3.4.25.1]
* Rpt1 (122407447): 26S proteasome regulatory subunit 7 [K03061]
* REG (122407573): proteasome activator complex subunit 3 isoform X1 [K06698]
* Rpt6 (122408355): 26S proteasome regulatory subunit 8 [K03066]
* Rpn6 (122408364): 26S proteasome non-ATPase regulatory subunit 11 [K03036]
* Rpt2 (122408649): 26S proteasome regulatory subunit 4 [K03062]
* 122408736: proteasome activator complex subunit 4B-like [K06699]
* Sem1 (122409776): 26S proteasome complex subunit SEM1 [K10881]
* 122409822: 26S proteasome non-ATPase regulatory subunit 9 [K06693]
* Rpt3 (122410291): 26S proteasome regulatory subunit 6B isoform X1 [K03063]
* Prosalpha4 (122410466): proteasome subunit alpha type-7-1 [K02731; EC 3.4.25.1]
* Rpn11 (122410543): 26S proteasome non-ATPase regulatory subunit 14 [K03030]
* Rpn3 (122411165): probable 26S proteasome non-ATPase regulatory subunit 3 [K03033]
* Prosbeta5 (122411230): proteasome subunit beta type-5 [K02737; EC 3.4.25.1]
* Rpn10 (122411586): 26S proteasome non-ATPase regulatory subunit 4 isoform X1 [K03029]
* Prosalpha5 (122412240): proteasome subunit alpha type-5 [K02729; EC 3.4.25.1]
* Prosbeta7 (122412973): proteasome subunit beta type-4 [K02736; EC 3.4.25.1]
* Prosbeta3 (122413025): proteasome subunit beta type-3 [K02735; EC 3.4.25.1]
* 122413267: proteasome subunit alpha type-6-like [K02730; EC 3.4.25.1]
* Rpn7 (122413509): 26S proteasome non-ATPase regulatory subunit 6 [K03037]
* Rpn5 (122413716): 26S proteasome non-ATPase regulatory subunit 12 isoform X1 [K03035]
* Rpt5 (122413950): 26S proteasome regulatory subunit 6A-B [K03065]
* Rpn1 (122413981): 26S proteasome non-ATPase regulatory subunit 2 [K03028]
* Rpt4 (122414785): 26S proteasome regulatory subunit 10B [K03064]
* Prosbeta1 (122414869): proteasome subunit beta type-6 [K02738; EC 3.4.25.1]
* Rpn12 (122415668): 26S proteasome non-ATPase regulatory subunit 8 [K03031]
* Rpn2 (122415884): 26S proteasome non-ATPase regulatory subunit 1 [K03032]
* 122416115: proteasome subunit beta type-2-like [K02734; EC 3.4.25.1]
* Prosalpha7 (122416162): proteasome subunit alpha type-3 [K02727; EC 3.4.25.1]
* 122416297: proteasome subunit alpha type-2 [K02726; EC 3.4.25.1]
* Rpn13 (122416437): proteasomal ubiquitin receptor ADRM1 homolog isoform X1 [K06691]
* Prosbeta6 (122416721): proteasome subunit beta type-1 [K02732; EC 3.4.25.1]
* Rpn9 (122417331): 26S proteasome non-ATPase regulatory subunit 13 [K03039]
* Prosbeta2 (122417890): proteasome subunit beta type-7 [K02739; EC 3.4.25.1]
* PI31 (122417958): proteasome inhibitor PI31 subunit [K06700]
* Rpn8 (122418135): 26S proteasome non-ATPase regulatory subunit 7 [K03038]
* Prosalpha3 (122419511): proteasome subunit alpha type-4 [K02728; EC 3.4.25.1]

[Related pathways]
* Ubiquitin mediated proteolysis
